Pyruvate fermentation to lactate in Streptococcus oralis subsp. oralis

Class: Fermentation. Proteins placed by automatic annotation (unreviewed entries).

Sub-pathway: (S)-lactate from pyruvate
Step 1 of 1: L-lactate dehydrogenase (EC 1.1.1.27). Genes: ldh (B7712_07410, A0A1X1GP73)
  (S)-lactate + NAD(+) = pyruvate + NADH + H(+) [RHEA:23444]
